Galactose metabolism in Gellertiella hungarica

Class: Carbohydrate metabolism. Proteins placed by automatic annotation (unreviewed entries).

Member: UDP-glucose 4-epimerase (EC 5.1.3.2). Genes: GGR23_001110 (A0A7W6J4X1), GGR23_002297 (A0A7W6J5D1)
  UDP-alpha-D-glucose = UDP-alpha-D-galactose [RHEA:22168]
